MapMan bin: Amino acid metabolism > biosynthesis > glutamate family > glutamate-derived amino acids > proline > alternative pathway
Species: Cucumis sativus L.
Database: MapMan bin assignment (PLAZA 5.0)
Identifier: 4.1.1.1.4.2
Parent bin: Amino acid metabolism > biosynthesis > glutamate family > glutamate-derived amino acids > proline
Child terms with annotated genes: Amino acid metabolism > biosynthesis > glutamate family > glutamate-derived amino acids > proline > alternative pathway > ornithine aminotransferase (1)

Amino acid metabolism > biosynthesis > glutamate family > glutamate-derived amino acids > proline > alternative pathway > ornithine aminotransferase (1):
CsaV3_1G004640
